Glyoxylate and dicarboxylate metabolism in Muribaculaceae bacterium sp6 (metagenomic species pangenome msp_0199)
Subsystem of Gut microbiome atlas model msp_0199, a genome-scale metabolic model of Muribaculaceae bacterium sp6 (metagenomic species pangenome msp_0199). It holds 7 reactions.
The model file names no subsystems; reactions are grouped by the subsystem or pathway that their identifiers have in BiGG, VMH, KEGG or MetaCyc, so a group may be only a fragment of its pathway.

- NAD + Glycine + Tetrahydrofolate ⇌ NADH + CO2 + NH3 + 5-10-Methylenetetrahydrofolate in the cytosol. glycine synthase (EC 2.1.2.10), no gene assigned.
- H2O + NAD + Glycolaldehyde → NADH + 2 H+ + Glycolate in the cytosol. glycolaldehyde:NAD+ oxidoreductase (EC 1.2.1.21), no gene assigned.
- O2 + Glycolate → H2O2 + Glyoxalate in the cytosol. (S)-2-Hydroxy-acid:oxygen 2-oxidoreductase (EC 1.1.3.15), no gene assigned.
- NADPH + Glyoxalate + H+ → NADP + Glycolate in the cytosol. Glycolate:NADP+ oxidoreductase (EC 1.1.1.79, 1.1.1.26), no gene assigned.
- NADH + Glyoxalate + H+ → NAD + Glycolate in the cytosol. Glycolate:NAD+ oxidoreductase (EC 1.1.1.26, 1.1.1.29), no gene assigned.
- H2O + 2-Phosphoglycolate → Phosphate + H+ + Glycolate in the cytosol. 2-Phosphoglycolate phosphohydrolase (EC 3.1.3.18), no gene assigned.
- 2-Oxoglutarate + L-Glutamine + 2 H+ + 2 Reducedferredoxin → 2 L-Glutamate + 2 Oxidizedferredoxin in the cytosol. L-Glutamate:ferredoxin oxidoreductase (transaminating) (EC 1.4.7.1), no gene assigned.